Organism: Paracidovorax valerianellae. Proteins placed by automatic annotation (unreviewed entries).

Other members. Genes: lspA (SAMN05192589_102474, A0A1G6MQC9)

Pathway: lipoprotein biosynthesis (signal peptide cleavage) (protein modification) in Paracidovorax valerianellae.
